Organism: Piliocolobus tephrosceles. Proteins placed by automatic annotation (unreviewed entries).

Sub-pathway: S-methyl-5-thio-alpha-D-ribose 1-phosphate from S-methyl-5'-thioadenosine (phosphorylase route)
Step 1 of 1: S-methyl-5'-thioadenosine phosphorylase (EC 2.4.2.28). Genes: MTAP (A0A8C9GYC4)
  S-methyl-5'-thioadenosine + phosphate = 5-(methylsulfanyl)-alpha-D-ribose 1-phosphate + adenine [RHEA:11852]

Sub-pathway: L-methionine from S-methyl-5-thio-alpha-D-ribose 1-phosphate
Step 1 of 6: S-methyl-5-thioribose-1-phosphate isomerase (EC 5.3.1.23). Genes: MRI1 (A0A8C9G9L2)
  5-(methylsulfanyl)-alpha-D-ribose 1-phosphate = 5-(methylsulfanyl)-D-ribulose 1-phosphate [RHEA:19989]
Step 2 of 6: methylthioribulose 1-phosphate dehydratase (EC 4.2.1.109). Genes: APIP (A0A8C9I258)
  5-(methylsulfanyl)-D-ribulose 1-phosphate = 5-methylsulfanyl-2,3-dioxopentyl phosphate + H2O [RHEA:15549]
Step 3 of 6: acireductone synthase (EC 3.1.3.77). Genes: ENOPH1 (A0A8C9HPL3)
  5-methylsulfanyl-2,3-dioxopentyl phosphate + H2O = 1,2-dihydroxy-5-(methylsulfanyl)pent-1-en-3-one + phosphate [RHEA:21700]
Step 5 of 6: acireductone dioxygenase (Ni(2+)-requiring) (EC 1.13.11.53); acireductone dioxygenase (Fe(2+)-requiring) (EC 1.13.11.54). Genes: ADI1 (A0A8C9HTU2)
  1,2-dihydroxy-5-(methylsulfanyl)pent-1-en-3-one + O2 = 3-(methylsulfanyl)propanoate + CO + formate + 2 H(+) [RHEA:14161]
  1,2-dihydroxy-5-(methylsulfanyl)pent-1-en-3-one + O2 = 4-methylsulfanyl-2-oxobutanoate + formate + 2 H(+) [RHEA:24504]

Pathway: L-methionine biosynthesis via salvage pathway (amino-acid biosynthesis) in Piliocolobus tephrosceles.
